Galactose metabolism in Rasiella rasia

Class: Carbohydrate metabolism. Proteins placed by automatic annotation (unreviewed entries).

Member: UDP-glucose 4-epimerase (EC 5.1.3.2). Genes: galE (G5B37_11770, A0A6G6GNT0)
  UDP-alpha-D-glucose = UDP-alpha-D-galactose [RHEA:22168]
